Organism: Vibrio scophthalmi. Proteins placed by automatic annotation (unreviewed entries).

Sub-pathway: D-ribose 5-phosphate from beta-D-ribopyranose
Step 1 of 2: D-ribose pyranase (EC 5.4.99.62). Genes: rbsD (VSVS05_04284, A0A1C7FH61)
  beta-D-ribopyranose = beta-D-ribofuranose [RHEA:25432]

Pathway: D-ribose degradation (carbohydrate metabolism) in Vibrio scophthalmi.
